Pathway: Porphyrin metabolism - Mycobacterium liflandii
KEGG pathway mli00860
Organism: Mycobacterium liflandii (Prokaryotes > Bacteria > Actinomycetota > Mycobacterium)
Genes are placed on KEGG's reference pathway by orthology. The organism may not use every step.
Class: Metabolism > Metabolism of cofactors and vitamins

Cobalamin biosynthesis, cobyrinate a,c-diamide => cobalamin (module M00122, complete in this genome)
Step 1: Cob(II)yrinate a,c diamide => Adenosyl cobyrinate a,c diamide. 2 ATP + 2 Cob(II)yrinate a,c diamide + [Reduced NADPH---hemoprotein reductase] <=> 2 Triphosphate + 2 Adenosyl cobyrinate a,c diamide + [Oxidized NADPH---hemoprotein reductase] (R12184, EC 2.5.1.17). Catalysed by cob(I)alamin adenosyltransferase: MULP_04249; cob(I)alamin adenosyltransferase: cobO (MULP_02053).
Step 2: Adenosyl cobyrinate a,c diamide => Adenosyl cobyrinate hexaamide. Adenosyl cobyrinate a,c diamide + 4 L-Glutamine + 4 ATP + 4 H2O <=> Adenosyl cobyrinate hexaamide + 4 L-Glutamate + 4 Orthophosphate + 4 ADP (R05225, EC 6.3.5.10). Catalysed by adenosylcobyric acid synthase: cobQ (MULP_04080).
Step 3: Adenosyl cobyrinate hexaamide => Adenosyl cobinamide. ATP + Adenosyl cobyrinate hexaamide + (R)-1-Aminopropan-2-ol <=> ADP + Orthophosphate + Adenosyl cobinamide (R07302, EC 6.3.1.10). Catalysed by adenosylcobinamide-phosphate synthase: cobD (MULP_03545).
Step 4: Adenosyl cobinamide => Adenosyl cobinamide phosphate. Adenosyl cobinamide + ATP <=> Adenosyl cobinamide phosphate + ADP (R05221, EC 2.7.1.156). Catalysed by adenosylcobinamide kinase / adenosylcobinamide-phosphate guanylyltransferase: cobU (MULP_03483). Alternatively: Adenosyl cobinamide + GTP <=> Adenosyl cobinamide phosphate + GDP (R06558, EC 2.7.1.156). Catalysed by adenosylcobinamide kinase / adenosylcobinamide-phosphate guanylyltransferase: cobU.
Alternative to steps 3-4: Adenosyl cobyrinate hexaamide => Adenosyl cobinamide phosphate. Adenosyl cobyrinate hexaamide + D-1-Aminopropan-2-ol O-phosphate + ATP <=> Adenosyl cobinamide phosphate + ADP + Orthophosphate (R06529, EC 6.3.1.10). Catalysed by adenosylcobinamide-phosphate synthase: cobD.
Step 5: Adenosyl cobinamide phosphate => Adenosine-GDP-cobinamide. Adenosyl cobinamide phosphate + GTP <=> Adenosine-GDP-cobinamide + Diphosphate (R05222, EC 2.7.7.62). Catalysed by adenosylcobinamide kinase / adenosylcobinamide-phosphate guanylyltransferase: cobU.
Step 6: New starting compound: Dimethylbenzimidazole => N1-(5-Phospho-alpha-D-ribosyl)-5,6-dimethylbenzimidazole. Nicotinate D-ribonucleotide + Dimethylbenzimidazole <=> Nicotinate + N1-(5-Phospho-alpha-D-ribosyl)-5,6-dimethylbenzimidazole + H+ (R04148, EC 2.4.2.21). Catalysed by nicotinate-nucleotide--dimethylbenzimidazole phosphoribosyltransferase: cobT (MULP_03484).
Step 7: N1-(5-Phospho-alpha-D-ribosyl)-5,6-dimethylbenzimidazole => alpha-Ribazole. N1-(5-Phospho-alpha-D-ribosyl)-5,6-dimethylbenzimidazole + H2O <=> alpha-Ribazole + Orthophosphate (R04594, EC 3.1.3.73). Catalysed by ribonuclease H / adenosylcobalamin/alpha-ribazole phosphatase: MULP_03538.
Step 8: Adenosine-GDP-cobinamide + alpha-Ribazole => Cobamide coenzyme. Cobamide coenzyme + GMP <=> Adenosine-GDP-cobinamide + alpha-Ribazole (R05223, EC 2.7.8.26). Catalysed by adenosylcobinamide-GDP ribazoletransferase: cobS (MULP_03485).

Heme biosynthesis, bacteria, glutamyl-tRNA => coproporphyrin III => heme (module M00926, complete in this genome)
Step 1: L-Glutamyl-tRNA(Glu) => (S)-4-Amino-5-oxopentanoate. L-Glutamyl-tRNA(Glu) + NADPH + H+ <=> (S)-4-Amino-5-oxopentanoate + tRNA(Glu) + NADP+ (R04109, EC 1.2.1.70). Catalysed by glutamyl-tRNA reductase: hemA (MULP_00874).
Step 2: (S)-4-Amino-5-oxopentanoate => 5-Aminolevulinate. 5-Aminolevulinate <=> (S)-4-Amino-5-oxopentanoate (R02272, EC 5.4.3.8). Catalysed by glutamate-1-semialdehyde 2,1-aminomutase: hemL (MULP_00898).
Step 3: 5-Aminolevulinate => Porphobilinogen. 2 5-Aminolevulinate <=> Porphobilinogen + 2 H2O (R00036, EC 4.2.1.24). Catalysed by porphobilinogen synthase: hemB (MULP_00871).
Step 4: Porphobilinogen => Hydroxymethylbilane. 4 Porphobilinogen + H2O <=> Hydroxymethylbilane + 4 Ammonia (R00084, EC 2.5.1.61). Catalysed by hydroxymethylbilane synthase: hemC (MULP_00873).
Step 5: Hydroxymethylbilane => Uroporphyrinogen III. Hydroxymethylbilane <=> Uroporphyrinogen III + H2O (R03165, EC 4.2.1.75). Catalysed by uroporphyrinogen-III synthase: MULP_00523; uroporphyrinogen III methyltransferase / synthase: hemD (MULP_00872).
Step 6: Uroporphyrinogen III => Coproporphyrinogen III. Uroporphyrinogen III <=> Coproporphyrinogen III + 4 CO2 (R03197, EC 4.1.1.37). Catalysed by uroporphyrinogen decarboxylase: hemE (MULP_02212).
Step 7: Coproporphyrinogen III => Coproporphyrin III. Coproporphyrinogen III + 3 Oxygen <=> Coproporphyrin III + 3 Hydrogen peroxide (R04178, EC 1.3.3.15). Catalysed by protoporphyrinogen/coproporphyrinogen III oxidase: hemY (MULP_02213).
Step 8: Coproporphyrin III => Fe-coproporphyrin III. Fe-coproporphyrin III + 2 H+ <=> Coproporphyrin III + Fe2+ (R11329, EC 4.99.1.9). Catalysed by protoporphyrin/coproporphyrin ferrochelatase: hemZ (MULP_03317).
Step 9: Fe-coproporphyrin III => Heme. Fe-coproporphyrin III + 2 Hydrogen peroxide <=> Heme + 2 CO2 + 4 H2O (R11522, EC 1.3.98.5). Catalysed by hydrogen peroxide-dependent heme synthase: MULP_02214.

Siroheme biosynthesis, glutamyl-tRNA => siroheme (module M00846, complete in this genome)
Step 1: L-Glutamyl-tRNA(Glu) => (S)-4-Amino-5-oxopentanoate. Reaction R04109 (hemA), as in step 1 of module M00926.
Step 2: (S)-4-Amino-5-oxopentanoate => 5-Aminolevulinate. Reaction R02272 (hemL), as in step 2 of module M00926.
Step 3: 5-Aminolevulinate => Porphobilinogen. Reaction R00036 (hemB), as in step 3 of module M00926.
Step 4: Porphobilinogen => Hydroxymethylbilane. Reaction R00084 (hemC), as in step 4 of module M00926.
Step 5: Hydroxymethylbilane => Uroporphyrinogen III. Reaction R03165 (MULP_00523, hemD), as in step 5 of module M00926.
Step 6: Uroporphyrinogen III => Precorrin 2. 2 S-Adenosyl-L-methionine + Uroporphyrinogen III <=> 2 S-Adenosyl-L-homocysteine + Precorrin 2 (R03194, EC 2.1.1.107). Catalysed by uroporphyrin-III C-methyltransferase / precorrin-2 dehydrogenase / sirohydrochlorin ferrochelatase: cysG (MULP_02055); uroporphyrinogen III methyltransferase / synthase: hemD.
Step 7: Precorrin 2 => Sirohydrochlorin. Precorrin 2 + NAD+ <=> Sirohydrochlorin + NADH + H+ (R03947, EC 1.3.1.76). Catalysed by uroporphyrin-III C-methyltransferase / precorrin-2 dehydrogenase / sirohydrochlorin ferrochelatase: cysG.
Step 8: Sirohydrochlorin => Siroheme. Siroheme + 2 H+ <=> Fe2+ + Sirohydrochlorin (R02864, EC 4.99.1.4). Catalysed by uroporphyrin-III C-methyltransferase / precorrin-2 dehydrogenase / sirohydrochlorin ferrochelatase: cysG.

Cobalamin biosynthesis, aerobic, uroporphyrinogen III => precorrin 2 => cobyrinate a,c-diamide (module M00925, partly present)
Step 1: Uroporphyrinogen III => Precorrin 2. Reaction R03194 (cysG, hemD), as in step 6 of module M00846.
Step 2: Precorrin 2 => Precorrin 3A. S-Adenosyl-L-methionine + Precorrin 2 <=> S-Adenosyl-L-homocysteine + Precorrin 3A + H+ (R03948, EC 2.1.1.130). Catalysed by precorrin-2 C20-methyltransferase / precorrin-3B C17-methyltransferase: cobIJ (MULP_02764).
Step 3: Precorrin 3A => Precorrin 3B. Precorrin 3A + Oxygen + NADH + H+ <=> Precorrin 3B + NAD+ + H2O (R05217, EC 1.14.13.83). Catalysed by precorrin-3B synthase: MULP_02766.
Step 4: Precorrin 3B => Precorrin 4. S-Adenosyl-L-methionine + Precorrin 3B <=> S-Adenosyl-L-homocysteine + Precorrin 4 (R05180, EC 2.1.1.131). Catalysed by precorrin-2 C20-methyltransferase / precorrin-3B C17-methyltransferase: cobIJ.
Step 5: Precorrin 4 => Precorrin 5. S-Adenosyl-L-methionine + Precorrin 4 <=> S-Adenosyl-L-homocysteine + Precorrin 5 (R05181, EC 2.1.1.133). Catalysed by precorrin-4/cobalt-precorrin-4 C11-methyltransferase: cobM (MULP_02755).
Step 6: Precorrin 5 => Precorrin 6X. Precorrin 6X + Acetate + S-Adenosyl-L-homocysteine <=> Precorrin 5 + S-Adenosyl-L-methionine + H2O (R05219, EC 2.1.1.152). Catalysed by precorrin-6A synthase: MULP_04780.
Step 7: Precorrin 6X => Precorrin 6Y. Precorrin 6Y + NADP+ <=> Precorrin 6X + NADPH + H+ (R05150, EC 1.3.1.54). Catalysed by precorrin-6A/cobalt-precorrin-6A reductase: cobK (MULP_02756).
Step 8: Precorrin 6Y => Precorrin 8X. 2 S-Adenosyl-L-methionine + Precorrin 6Y <=> 2 S-Adenosyl-L-homocysteine + Precorrin 8X + CO2 (R05149, EC 2.1.1.132). Catalysed by precorrin-6B C5,15-methyltransferase / cobalt-precorrin-6B C5,C15-methyltransferase: cobL (MULP_02754).
Step 9: Precorrin 8X <=> Hydrogenobyrinate (R05177, EC 5.4.99.61). Catalysed by precorrin-8X/cobalt-precorrin-8 methylmutase: cobH (MULP_02765).
Step 10: Hydrogenobyrinate => Hydrogenobyrinate a,c diamide. Hydrogenobyrinate + 2 L-Glutamine + 2 ATP + 2 H2O <=> Hydrogenobyrinate a,c diamide + 2 Orthophosphate + 2 L-Glutamate + 2 ADP (R05224, EC 6.3.5.9). Catalysed by cobyrinic acid a,c-diamide synthase: cobB (MULP_02054).
Step 11: Hydrogenobyrinate a,c diamide => Cob(II)yrinate a,c diamide. Hydrogenobyrinate a,c diamide + Cobalt ion + ATP + H2O <=> Cob(II)yrinate a,c diamide + Orthophosphate + ADP + H+ (R05227, EC 6.6.1.2). Catalysed by cobaltochelatase CobN: cobN (MULP_02773).

Heme biosynthesis, plants and bacteria, glutamate => heme (module M00121, partly present)
Step 1: L-Glutamate => L-Glutamyl-tRNA(Glu). tRNA(Glu) + L-Glutamate + ATP <=> L-Glutamyl-tRNA(Glu) + Diphosphate + AMP (R05578, EC 6.1.1.17). Catalysed by glutamyl-tRNA synthetase: gltS (MULP_01872).
Step 2: L-Glutamyl-tRNA(Glu) => (S)-4-Amino-5-oxopentanoate. Reaction R04109 (hemA), as in step 1 of module M00926.
Step 3: (S)-4-Amino-5-oxopentanoate => 5-Aminolevulinate. Reaction R02272 (hemL), as in step 2 of module M00926.
Step 4: 5-Aminolevulinate => Porphobilinogen. Reaction R00036 (hemB), as in step 3 of module M00926.
Step 5: Porphobilinogen => Hydroxymethylbilane. Reaction R00084 (hemC), as in step 4 of module M00926.
Step 6: Hydroxymethylbilane => Uroporphyrinogen III. Reaction R03165 (MULP_00523, hemD), as in step 5 of module M00926.
Step 7: Uroporphyrinogen III => Coproporphyrinogen III. Reaction R03197 (hemE), as in step 6 of module M00926.
Step 8: Coproporphyrinogen III => Protoporphyrinogen IX. Reaction R03220 or R06895. No gene is listed for this step.
Step 9: Protoporphyrinogen IX => Protoporphyrin. Protoporphyrinogen IX + 3 Oxygen <=> Protoporphyrin + 3 Hydrogen peroxide (R03222, EC 1.3.3.4). Catalysed by protoporphyrinogen/coproporphyrinogen III oxidase: hemY.
Step 10: Protoporphyrin => Heme. Protoporphyrin + Fe2+ <=> Heme + 2 H+ (R00310, EC 4.98.1.1). Catalysed by protoporphyrin/coproporphyrin ferrochelatase: hemZ.

Further reactions
Cobalt-sirohydrochlorin => Cobalt-factor III. Cobalt-sirohydrochlorin + S-Adenosyl-L-methionine <=> Cobalt-factor III + S-Adenosyl-L-homocysteine (R05808, EC 2.1.1.151). Catalysed by precorrin-2 C20-methyltransferase / precorrin-3B C17-methyltransferase: cobIJ.
Cobalt-precorrin 4 => Cobalt-precorrin 5A. Cobalt-precorrin 4 + S-Adenosyl-L-methionine <=> Cobalt-precorrin 5A + S-Adenosyl-L-homocysteine (R05810, EC 2.1.1.271). Catalysed by precorrin-4/cobalt-precorrin-4 C11-methyltransferase: cobM.
Cobalt-precorrin 6 => Cobalt-dihydro-precorrin 6. Cobalt-precorrin 6 + NADH + H+ <=> Cobalt-dihydro-precorrin 6 + NAD+ (R05812, EC 1.3.1.106). Catalysed by precorrin-6A/cobalt-precorrin-6A reductase: cobK.
Cobalt-dihydro-precorrin 6 => Cobalt-precorrin 7. Cobalt-dihydro-precorrin 6 + S-Adenosyl-L-methionine <=> Cobalt-precorrin 7 + S-Adenosyl-L-homocysteine + CO2 (R07774, EC 2.1.1.196). Catalysed by precorrin-6B C5,15-methyltransferase / cobalt-precorrin-6B C5,C15-methyltransferase: cobL.
Cobalt-precorrin 7 => Cobalt-precorrin 8. Cobalt-precorrin 7 + S-Adenosyl-L-methionine <=> Cobalt-precorrin 8 + S-Adenosyl-L-homocysteine (R07775, EC 2.1.1.289). Catalysed by precorrin-6B C5,15-methyltransferase / cobalt-precorrin-6B C5,C15-methyltransferase: cobL.
Cobalt-precorrin 8 <=> Cobyrinate (R05814, EC 5.4.99.60). Catalysed by precorrin-8X/cobalt-precorrin-8 methylmutase: cobH.
Cobyrinate => Cob(II)yrinate a,c diamide. Cobyrinate + 2 L-Glutamine + 2 ATP + 2 H2O <=> Cob(II)yrinate a,c diamide + 2 L-Glutamate + 2 ADP + 2 Orthophosphate (R05815, EC 6.3.5.11). Catalysed by cobyrinic acid a,c-diamide synthase: cobB.
Cob(I)yrinate a,c diamide => Adenosyl cobyrinate a,c diamide. Cob(I)yrinate a,c diamide + ATP <=> Adenosyl cobyrinate a,c diamide + Triphosphate (R05220, EC 2.5.1.17). Catalysed by cob(I)alamin adenosyltransferase: MULP_04249; cob(I)alamin adenosyltransferase: cobO.
Uroporphyrinogen I => Coproporphyrinogen I. Uroporphyrinogen I <=> Coproporphyrinogen I + 4 CO2 (R04972, EC 4.1.1.37). Catalysed by uroporphyrinogen decarboxylase: hemE.
Protoporphyrin => Magnesium protoporphyrin. ATP + Protoporphyrin + Magnesium cation + H2O <=> ADP + Orthophosphate + Magnesium protoporphyrin + 2 H+ (R03877, EC 6.6.1.1). Catalysed by magnesium chelatase subunit D: MULP_02052; magnesium chelatase subunit I: MULP_04756.
Fe2+ => Fe3+. Oxygen + 4 Fe2+ + 4 H+ <=> 4 Fe3+ + 2 H2O (R00078, EC 1.16.3.1). Catalysed by bacterioferritin: bfrA (MULP_02517); bacterioferritin B: bfrB (MULP_05672).
Heme => Heme O. Heme + H2O + trans,trans-Farnesyl diphosphate <=> Heme O + Diphosphate (R07411, EC 2.5.1.141). Catalysed by heme o synthase: ctaB (MULP_02698).
Heme O => Heme A. Heme O + H2O + 2 Acceptor <=> Heme A + 2 Reduced acceptor (R07412, EC 1.17.99.9). Catalysed by heme a synthase: MULP_03352.
Cob(I)alamin => Cobamide coenzyme. ATP + Cob(I)alamin <=> Triphosphate + Cobamide coenzyme (R01492, EC 2.5.1.17). Catalysed by cob(I)alamin adenosyltransferase: MULP_04249; cob(I)alamin adenosyltransferase: cobO.
Cobinamide => Adenosyl cobinamide. ATP + Cobinamide <=> Triphosphate + Adenosyl cobinamide (R07268, EC 2.5.1.17). Catalysed by cob(I)alamin adenosyltransferase: MULP_04249; cob(I)alamin adenosyltransferase: cobO.

Modules complete in this genome
Cobalamin biosynthesis, cobyrinate a,c-diamide => cobalamin (M00122)
Siroheme biosynthesis, glutamyl-tRNA => siroheme (M00846)
Heme biosynthesis, bacteria, glutamyl-tRNA => coproporphyrin III => heme (M00926)
